Organism: Brassica napus
Source: MapMan bin assignment (PLAZA 5.0)

Nuclear pore complex (97):
A01p01950, A01p05370, A01p07320, A01p39550, A01p41560, A02p14020, A02p23230, A02p23240, A03p36670, A03p44570, A03p60370, A04p30230, A04p31720, A05p05100, A05p19040, A05p20700, A05p24320, A05p35330, A06p01850, A06p07050, A06p10890, A06p31700, A06p48910, A07p17720, A07p20280,
A07p23420, A07p26780, A07p26790, A07p27200, A07p39190, A07p40900, A07p44380, A07p45040, A08p00540, A08p22500, A08p26510, A08p34000, A09p14760, A09p18020, A09p49770, A09p50250, A09p61750, A10p30680, C01p02120, C01p05790, C01p50480, C02p22570, C02p36990, C02p37000, C03p26410,
C03p42370, C03p44310, C03p47980, C03p55370, C03p61260, C03p73530, C03p79710, C03p90640, C03p92870, C04p05950, C04p07690, C04p28170, C04p33290, C04p57470, C04p58080, C04p67630, C04p69140, C05p08540, C05p12830, C05p38080, C05p50190, C05p53520, C06p05790, C06p05800, C06p07830,
C06p13960, C06p19070, C06p24500, C06p29410, C06p29420, C06p29970, C06p47380, C06p49330, C06p53180, C06p53860, C07p09910, C07p25670, C07p58240, C07p63600, C08p13660, C08p32150, C08p32740, C08p45360, C09p17870, C09p22420, C09p68450, C09p71160

Cargo receptor activities (91):
C09p13150, C09p56320, C05p58920, C05p58940, C02p38760, A05p44070, C04p60880, A05p39880, A10p01420, A03p08110, C09p60130, C07p55610, C04p01410, C08p47020, A02p24530, A05p42990, A03p49610, A06p29280, C05p62760, A09p63520, A02p03920, A02p38000, C08p12580, C09p70720, A09p11160,
A02p08760, C07p06530, C05p01390, A01p21470, A01p18930, A06p37710, C08p13300, C03p43890, C05p49050, C09p08680, A03p09640, C04p18220, BNapus_Darmor_BZH_scaffold_38p02100, A03p36250, C05p07280, A03p17820, A07p38760, A10p10910, A06p06010, A06p08730, C09p43300, C03p20890, A05p01280, C02p02580, C03p09380,
A04p24150, A10p22300, A08p12410, A08p34710, BNapus_Darmor_BZH_scaffold_129p00010, C07p47670, A03p46190, A08p34640, C02p57200, A07p24410, C07p19150, C03p11210, C06p25840, C02p00770, C01p26810, C03p38010, A05p32420, A03p31170, A04p02290, A09p07780, C06p46920, C07p40520, A10p19920, BNapus_Darmor_BZH_scaffold_78p01040, A03p57390,
C03p57710, C03p09440, C05p63690, A07p12760, A05p39900, A05p13850, C03p64200, C05p61510, C02p08730, A02p05830, C01p23880, A05p24600, C02p30110, A07p04130, C04p33640, A10p30310

GTPase (8):
A02p05960, A02p09790, A03p09750, A10p12450, BNapus_Darmor_BZH_scaffold_38p01880, C02p16340, C03p11330, C09p45810

Ran-activating (6):
C09p56950, A04p00270, A09p54950, A10p20360, C04p30090, C08p37860

Ran-activation accessory (8):
A10p05660, C05p05210, A09p66600, A08p35740, C08p50780, A03p16760, C08p02930, C03p19720

RanGDP-specific nuclear import factor (14):
A09p38630, A08p25970, C08p14540, A09p38210, C07p17900, C03p74680, C03p73660, A07p11970, C05p26010, A08p33430, C07p17380, A07p11510, A08p26420, C05p26580

MapMan bin: Protein translocation > nucleus > nucleocytoplasmic transport
Identifier: 23.5.1
Parent bin: Protein translocation > nucleus
Child terms with annotated genes: Protein translocation > nucleus > nucleocytoplasmic transport > nuclear pore complex (NPC) (97); Protein translocation > nucleus > nucleocytoplasmic transport > cargo receptor activities (91); Protein translocation > nucleus > nucleocytoplasmic transport > GTPase (Ran) (8); Protein translocation > nucleus > nucleocytoplasmic transport > Ran-activating protein (Ran-GAP) (6); Protein translocation > nucleus > nucleocytoplasmic transport > Ran-activation accessory protein (RanBP1) (8); Protein translocation > nucleus > nucleocytoplasmic transport > RanGDP-specific nuclear import factor (NTF2) (14)
